Isoleucine, leucine, valine biosynthesis in Yersinia enterocolitica sub enterocolitica 8081

Genome GCF_000009345.1 (Gammaproteobacteria); 11 of 11 orthologous groups present.

- IlvA, Threonine deaminase (COG1171; EC 4.3.1.19): YE_RS00795 (WP_005176085.1, 514 aa), YE_RS01760 (WP_011815409.1, 330 aa), YE_RS16075 (WP_005167520.1, 322 aa), YE_RS20890 (WP_005175128.1, 319 aa)
  L-threonine = 2-oxobutanoate + NH4(+)
- IlvB, Acetolactate synthase large subunit (COG0028; EC 2.2.1.6): YE_RS00775 (WP_011815319.1, 548 aa), YE_RS03360 (WP_011815562.1, 575 aa), YE_RS07595 (WP_011816024.1, 573 aa), YE_RS10330 (WP_042661422.1, 555 aa), YE_RS20135 (WP_005174788.1, 559 aa)
  2 pyruvate + H(+) = (2S)-2-acetolactate + CO2
- IlvH, Acetolactate synthase small subunit (COG0440; EC 2.2.1.6): YE_RS03365 (WP_004388986.1, 164 aa), YE_RS10335 (WP_005169693.1, 101 aa)
  2 pyruvate + H(+) = (2S)-2-acetolactate + CO2
- IlvC, Ketol-acid reductoisomerase (COG0059; EC 1.1.1.86): YE_RS00810 (WP_005176079.1, 492 aa)
  (1) (2R)-2,3-dihydroxy-3-methylbutanoate + NADP(+) = (2S)-2-acetolactate + NADPH + H(+). (2) (2R,3R)-2,3-dihydroxy-3-methylpentanoate + NADP(+) = (S)-2-ethyl-2-hydroxy-3-oxobutanoate + NADPH + H(+)
- IlvD, Dihydroxyacid dehydratase (COG0129; EC 4.2.1.9): YE_RS00790 (WP_005176087.1, 616 aa), YE_RS06940 (WP_042661373.1, 603 aa)
  (2R)-2,3-dihydroxy-3-methylbutanoate = 3-methyl-2-oxobutanoate + H2O
- LeuA, Isopropylmalate synthase (COG0119; EC 2.3.3.13): YE_RS03340 (WP_011815560.1, 520 aa)
  3-methyl-2-oxobutanoate + acetyl-CoA + H2O = (2S)-2-isopropylmalate + CoA + H(+)
- LeuC, 3-isopropylmalate dehydratase large subunit (COG0065; EC 4.2.1.33): YE_RS03330 (WP_005167044.1, 476 aa)
  (2R,3S)-3-isopropylmalate = (2S)-2-isopropylmalate
- LeuD, 3-isopropylmalate dehydratase small subunit (COG0066; EC 4.2.1.33): YE_RS03325 (WP_011815558.1, 206 aa)
  (2R,3S)-3-isopropylmalate = (2S)-2-isopropylmalate
- IlvE, Branched-chain amino acid aminotransferase (COG0115; EC 2.6.1.42): YE_RS00785 (WP_005176088.1, 308 aa), YE_RS08240 (WP_011816077.1, 274 aa)
  L-leucine + 2-oxoglutarate = 4-methyl-2-oxopentanoate + L-glutamate
- AspB, Alanine aminotransferase (COG0436; EC 2.6.1.2): YE_RS06245 (WP_005172146.1, 411 aa), YE_RS06815 (WP_005171737.1, 404 aa), YE_RS16195 (WP_011816945.1, 386 aa)
  L-alanine + 2-oxoglutarate = pyruvate + L-glutamate
- TyrB, Aromatic amino acid transferase (COG1448; EC 2.6.1.57): YE_RS07855 (WP_011816042.1, 396 aa), YE_RS19275 (WP_005174392.1, 397 aa)
  an aromatic L-alpha-amino acid + 2-oxoglutarate = an aromatic oxo-acid + L-glutamate
